Tetrahydrofolate biosynthesis in Frigidibacter albus

Class: Cofactor biosynthesis. Proteins placed by automatic annotation (unreviewed entries).

Sub-pathway: 7,8-dihydrofolate from 2-amino-4-hydroxy-6-hydroxymethyl-7,8-dihydropteridine diphosphate and 4-aminobenzoate
Step 1 of 2: dihydropteroate synthase (EC 2.5.1.15). Genes: folP (GS660_13235, A0A6L8VJS2)
  (7,8-dihydropterin-6-yl)methyl diphosphate + 4-aminobenzoate = 7,8-dihydropteroate + diphosphate [RHEA:19949]
Step 2 of 2: tetrahydrofolate synthase (EC 6.3.2.17); dihydrofolate synthase (EC 6.3.2.12). Genes: GS660_15185 (A0A6L8VMR3)
  (6S)-5,6,7,8-tetrahydrofolyl-(gamma-L-Glu)(n) + L-glutamate + ATP = (6S)-5,6,7,8-tetrahydrofolyl-(gamma-L-Glu)(n+1) + ADP + phosphate + H(+) [RHEA:10580]
  7,8-dihydropteroate + L-glutamate + ATP = 7,8-dihydrofolate + ADP + phosphate + H(+) [RHEA:23584]
  10-formyltetrahydrofolyl-(gamma-L-Glu)(n) + L-glutamate + ATP = 10-formyltetrahydrofolyl-(gamma-L-Glu)(n+1) + ADP + phosphate + H(+) [RHEA:51904]
  (6R)-5,10-methylenetetrahydrofolyl-(gamma-L-Glu)(n) + L-glutamate + ATP = (6R)-5,10-methylenetetrahydrofolyl-(gamma-L-Glu)(n+1) + ADP + phosphate + H(+) [RHEA:51912]

Not placed at a step:
Other members. Genes: folK (GS660_02355, A0A6L8VF83)
